Organism: Mannheimia haemolytica M42548, genome GCF_000376645.1 (Gammaproteobacteria); 5 of 11 orthologous groups of one pathway present.

- Gdh, Glucose 1-dehydrogenase (COG1063; EC 1.1.1.47): MHH_RS16245 (WP_006248239.1, 341 aa)
  (1) D-glucose + NADP(+) = D-glucono-1,5-lactone + NADPH + H(+). (2) D-glucose + NAD(+) = D-glucono-1,5-lactone + NADH + H(+)
- Gnl, Gluconolactonase (COG3386; EC 3.1.1.17): MHH_RS16590 (WP_006249003.1, 296 aa)
  D-glucono-1,5-lactone + H2O = D-gluconate + H(+)
- GntK, Gluconate kinase (COG3265; EC 2.7.1.12): MHH_RS17605 (WP_006250012.1, 171 aa)
  D-gluconate + ATP = 6-phospho-D-gluconate + ADP + H(+)
- GntF, Gluconate kinase (COG1070; EC 2.7.1.12): MHH_RS16585 (WP_015483990.1, 489 aa), MHH_RS17115 (WP_006249617.1, 481 aa), MHH_RS24300 (WP_015587080.1, 531 aa)
  D-gluconate + ATP = 6-phospho-D-gluconate + ADP + H(+)
- GarK, Glycerate 2-kinase (COG1929; EC 2.7.1.165): MHH_RS15900 (WP_006249349.1, 380 aa)
  (R)-glycerate + ATP = (2R)-2-phosphoglycerate + ADP + H(+)
Not found in this genome: Gld (COG2303), Gad (COG4948), CutA (COG1529), CutB (COG1319), CutC (COG2080), GckA (COG2379)

Pathway or system: Non-phosphorylated Entner-Doudoroff pathway.
